13616 (GEMsforTrophicLevels): C5-branched dibasic acid metabolism
Organism: Monodelphis domestica
8 reactions and 3 genes.

- (3S)-citramalyl-CoA <=> H2O + itaconyl-CoA in the mitochondria. HMR_8664 (EC 4.2.1.56), no gene assigned.
- CoA + GTP + itaconate <=> GDP + itaconyl-CoA + Pi in the mitochondria. HMR_8662 (EC 6.2.1.5), encoded by (SUCLG2 and SUCLG1) or (SUCLA2 and SUCLG1).
- ADP + itaconyl-CoA + Pi <=> ATP + CoA + itaconate in the mitochondria. HMR_8663 (EC 6.2.1.5), encoded by (SUCLG2 and SUCLG1) or (SUCLA2 and SUCLG1).
- (3S)-citramalyl-CoA <=> H2O + mesaconyl-CoA in the mitochondria. HMR_8665 (EC 4.2.1.56), no gene assigned.
- ADP + mesaconyl-CoA + Pi <=> ATP + CoA + mesaconate in the mitochondria. HMR_8667 (EC 6.2.1.5), encoded by (SUCLG2 and SUCLG1) or (SUCLA2 and SUCLG1).
- CoA + GTP + mesaconate <=> GDP + mesaconyl-CoA + Pi in the mitochondria. HMR_8668 (EC 6.2.1.5), encoded by (SUCLG2 and SUCLG1) or (SUCLA2 and SUCLG1).
- H2O + mesaconyl-CoA => acetyl-CoA + pyruvate in the mitochondria. HMR_8669, no gene assigned.
- (3S)-citramalyl-CoA => acetyl-CoA + pyruvate in the mitochondria. HMR_8666 (EC 4.1.3.25), no gene assigned.